FMN biosynthesis in Sulfodiicoccus acidiphilus

Class: Cofactor biosynthesis. Proteins placed by automatic annotation (unreviewed entries).

Sub-pathway: FMN from riboflavin (CTP route)
Step 1 of 1: CTP-dependent riboflavin kinase (EC 2.7.1.161). Genes: ribK (HS1genome_1021, A0A348B380)
  riboflavin + CTP = CDP + FMN + H(+) [RHEA:25021]
